A KEGG organism pathway
Organism: Pseudomonas asgharzadehiana (Prokaryotes > Bacteria > other Gammaproteobacteria > Pseudomonas)
The steps and any description are KEGG's general ones. This genome's genes are matched to them by orthology.

Reactions
Palmitoyl-CoA => Hexadecanoic acid. Palmitoyl-CoA + H2O <=> CoA + Hexadecanoic acid (R01274, EC 3.1.2.2, 3.1.2.20, 3.1.2.-). Catalysed by acyl-CoA thioesterase I: KSS96_08980; acyl-CoA thioesterase II: tesB (KSS96_24810); acyl-CoA thioesterase: KSS96_00455.
Stearoyl-CoA => Oleoyl-CoA. Stearoyl-CoA + 2 Ferrocytochrome b5 + Oxygen + 2 H+ <=> Oleoyl-CoA + 2 Ferricytochrome b5 + 2 H2O (R02222, EC 1.14.19.1). Catalysed by stearoyl-CoA desaturase (Delta-9 desaturase): KSS96_01770.
Palmitoyl-CoA => Palmitoleoyl-CoA. Palmitoyl-CoA + 2 Ferrocytochrome b5 + Oxygen + 2 H+ <=> Palmitoleoyl-CoA + 2 Ferricytochrome b5 + 2 H2O (R12173, EC 1.14.19.1). Catalysed by stearoyl-CoA desaturase (Delta-9 desaturase): KSS96_01770.

The pathway described above: Biosynthesis of unsaturated fatty acids - Pseudomonas asgharzadehiana
KEGG pathway pasg01040
Class: Metabolism > Lipid metabolism
